FAD biosynthesis in Ehrlichia chaffeensis str. Arkansas

Class: Cofactor biosynthesis. Proteins placed by automatic annotation (unreviewed entries).

Sub-pathway: FAD from FMN
Step 1 of 1: FAD synthase (EC 2.7.7.2); riboflavin kinase (EC 2.7.1.26). Genes: ribF (ECH_1061, Q2GFD7)
  FMN + ATP + H(+) = FAD + diphosphate [RHEA:17237]
  riboflavin + ATP = FMN + ADP + H(+) [RHEA:14357]
